UDP-alpha-D-glucuronate biosynthesis in Thermococcus nautili

Class: Nucleotide-sugar biosynthesis. Proteins placed by automatic annotation (unreviewed entries).

Sub-pathway: UDP-alpha-D-glucuronate from UDP-alpha-D-glucose
Step 1 of 1: UDP-glucose 6-dehydrogenase (EC 1.1.1.22). Genes: BD01_1481 (W8NV83), BD01_1333 (W8PLK9)
  UDP-alpha-D-glucose + 2 NAD(+) + H2O = UDP-alpha-D-glucuronate + 2 NADH + 3 H(+) [RHEA:23596]
